Cholesterol metabolism in Brachionus plicatilis

Class: Steroid metabolism. Proteins placed by automatic annotation (unreviewed entries).

Member: adrenodoxin-NADP(+) reductase (EC 1.18.1.6). Genes: BpHYR1_046648 (A0A3M7RVA7)
  2 reduced [adrenodoxin] + NADP(+) + H(+) = 2 oxidized [adrenodoxin] + NADPH [RHEA:42312]
